Starch and sucrose metabolism in Bacillus korlensis NBRC 107688
Subsystem of EMBL GEMs Bacillus korlensis NBRC 107688, a genome-scale metabolic model of Bacillus korlensis NBRC 107688. It holds 6 reactions and 7 genes.
The model file names no subsystems; reactions are grouped by the subsystem or pathway that their identifiers have in BiGG, VMH, KEGG or MetaCyc, so a group may be only a fragment of its pathway.

- H2O + Cellobiose => 2 D-Glucose in the cytosol. Beta-glucosidase (EC 3.2.1.74), encoded by WP_066056751.1 or WP_084362128.1.
- ATP + H2O + Cellobiose => ADP + D-Glucose 6-phosphate + D-Glucose + H+ in the cytosol. Beta-glucoside kinase, encoded by WP_066052282.1.
- H2O + Alpha,alpha'-Trehalose 6-phosphate => D-Fructose + D-Glucose 6-phosphate in the cytosol. Beta-fructofuranosidase, encoded by WP_066058278.1.
- H2O + Maltose 6'-phosphate => D-Glucose 6-phosphate + D-Glucose in the cytosol. Maltose 6  phosphate glucosidase (EC 3.2.1.122), encoded by WP_066058278.1.
- H2O + Maltose => 2 D-Glucose in the cytosol. Alpha glucosidase (EC 3.2.1.20), encoded by WP_066057054.1 or WP_066057080.1.
- Maltose + Phosphate => D-Glucose + Beta D Glucose 1 phosphate in the cytosol. Maltose phosphorylase (EC 2.4.1.8), encoded by WP_066057153.1.